One subsystem of Aliivibrio_sp__A2_bc49__testmultiplegenomes_RAST_fbamodel_SEED_model (TheMEMOLab/SalmonMicrobialGenomeAtlas_SMGA), a genome-scale metabolic model of Aliivibrio sp.: 14 reactions and 13 genes.
The model file names no subsystems; reactions are grouped by the subsystem or pathway that their identifiers have in BiGG, VMH, KEGG or MetaCyc, so a group may be only a fragment of its pathway.

1. 5 6 7 8 tetrahydrobiopterin NAD plus oxidoreductase, EC 1.5.1.34, 1.6.99.7
   NADH + H+ + Dihydrobiopterin <=> NAD + Tetrahydrobiopterin  (cytosol_0)
   Genes: Aliivibrio_sp._A2_bc49__testmultiplegenomes.RAST.CDS.3273 or Aliivibrio_sp._A2_bc49__testmultiplegenomes.RAST.CDS.3982

2. 5 6 7 8 tetrahydrobiopterin NADP plus oxidoreductase, EC 1.5.1.34
   NADPH + H+ + Dihydrobiopterin <=> NADP + Tetrahydrobiopterin  (cytosol_0)
   Genes: Aliivibrio_sp._A2_bc49__testmultiplegenomes.RAST.CDS.3982 or Aliivibrio_sp._A2_bc49__testmultiplegenomes.RAST.CDS.3273

3. chorismate:L-glutamine aminotransferase, EC 2.6.1.85
   L-Glutamine + Chorismate <=> L-Glutamate + ADC  (cytosol_0)
   Genes: Aliivibrio_sp._A2_bc49__testmultiplegenomes.RAST.CDS.2712 or Aliivibrio_sp._A2_bc49__testmultiplegenomes.RAST.CDS.1164

4. 7,8-dihydropteroate:L-glutamate ligase (ADP-forming), EC 6.3.2.12, 6.3.2.17
   ATP + L-Glutamate + Dihydropteroate => ADP + Phosphate + H+ + Dihydrofolate  (cytosol_0)
   Genes: Aliivibrio_sp._A2_bc49__testmultiplegenomes.RAST.CDS.578 and Aliivibrio_sp._A2_bc49__testmultiplegenomes.RAST.CDS.578

5. 4-amino-4-deoxychorismate pyruvate-lyase, EC 4.1.3.38
   ADC => Pyruvate + H+ + ABEE  (cytosol_0)
   Genes: Aliivibrio_sp._A2_bc49__testmultiplegenomes.RAST.CDS.526

6. 2 amino 4 hydroxy 6 hydroxymethyl 7 8 dihydropteridine diphosphate 4 aminobenzoate 2 amino 4 hydroxydihydropteridine 6 methenyltransferase, EC 2.5.1.15
   ABEE + 2-Amino-4-hydroxy-6-hydroxymethyl-7-8-dihydropteridinediphosphate => PPi + H+ + Dihydropteroate  (cytosol_0)
   Genes: Aliivibrio_sp._A2_bc49__testmultiplegenomes.RAST.CDS.1922 or (Aliivibrio_sp._A2_bc49__testmultiplegenomes.RAST.CDS.31 or Aliivibrio_sp._A2_bc49__testmultiplegenomes.RAST.CDS.108)

7. 2 amino 4 hydroxy 6 hydroxymethyl 7 8 dihydropteridine 4 aminobenzoate 2 amino 4 hydroxydihydropteridine 6 methenyltransferase, EC 2.5.1.15
   ABEE + 6-hydroxymethyl dihydropterin <=> H2O + Dihydropteroate  (cytosol_0)
   Genes: Aliivibrio_sp._A2_bc49__testmultiplegenomes.RAST.CDS.1922 or (Aliivibrio_sp._A2_bc49__testmultiplegenomes.RAST.CDS.31 or Aliivibrio_sp._A2_bc49__testmultiplegenomes.RAST.CDS.108)

8. GTP 8 9 hydrolase, EC 3.5.4.16
   H2O + GTP => Formamidopyrimidine nucleoside triphosphate  (cytosol_0)
   Genes: Aliivibrio_sp._A2_bc49__testmultiplegenomes.RAST.CDS.668

9. formamidopyrimidine nucleoside triphosphate amidohydrolase, EC 3.5.4.16
   H2O + Formamidopyrimidine nucleoside triphosphate <=> Formate + H+ + 2,5-Diaminopyrimidine nucleoside triphosphate  (cytosol_0)
   Genes: Aliivibrio_sp._A2_bc49__testmultiplegenomes.RAST.CDS.668

10. 2 5 Diaminopyrimidine nucleoside triphosphate mutase, EC 3.5.4.16
   2,5-Diaminopyrimidine nucleoside triphosphate <=> 2,5-Diamino-6-(5'-triphosphoryl-3',4'-trihydroxy-2'-oxopentyl)- amino-4-oxopyrimidine  (cytosol_0)
   Genes: Aliivibrio_sp._A2_bc49__testmultiplegenomes.RAST.CDS.668

11. 2 Amino 4 hydroxy 6 erythro 1 2 3 trihydroxypropyl dihydropteridine triphosphate hydrolase, EC 3.5.4.16
   2,5-Diamino-6-(5'-triphosphoryl-3',4'-trihydroxy-2'-oxopentyl)- amino-4-oxopyrimidine => H2O + 7,8-Dihydroneopterin 3'-triphosphate  (cytosol_0)
   Genes: Aliivibrio_sp._A2_bc49__testmultiplegenomes.RAST.CDS.1562 or Aliivibrio_sp._A2_bc49__testmultiplegenomes.RAST.CDS.668

12. 2 Amino 4 hydroxy 6 erythro 1 2 3 trihydroxypropyl dihydropteridine triphosphate phosphohydrolase alkaline optimum, EC 3.1.3.1
   3 H2O + 7,8-Dihydroneopterin 3'-triphosphate => 3 Phosphate + 3 H+ + Dihydroneopterin  (cytosol_0)
   Genes: Aliivibrio_sp._A2_bc49__testmultiplegenomes.RAST.CDS.876

13. 2 amino 4 hydroxy 6 D erythro 1 2 3 trihydroxypropyl 7 8 dihydropteridine glycolaldehyde lyase, EC 4.1.2.25
   Dihydroneopterin <=> Glycolaldehyde + 6-hydroxymethyl dihydropterin  (cytosol_0)
   Genes: Aliivibrio_sp._A2_bc49__testmultiplegenomes.RAST.CDS.30

14. ATP 2 amino 4 hydroxy 6 hydroxymethyl 7 8 dihydropteridine 6 pyrophosphotransferase, EC 2.7.6.3
   ATP + 6-hydroxymethyl dihydropterin => AMP + H+ + 2-Amino-4-hydroxy-6-hydroxymethyl-7-8-dihydropteridinediphosphate  (cytosol_0)
   Genes: Aliivibrio_sp._A2_bc49__testmultiplegenomes.RAST.CDS.108 or Aliivibrio_sp._A2_bc49__testmultiplegenomes.RAST.CDS.31

Genes: Aliivibrio_sp._A2_bc49__testmultiplegenomes.RAST.CDS.1922, Aliivibrio_sp._A2_bc49__testmultiplegenomes.RAST.CDS.31, Aliivibrio_sp._A2_bc49__testmultiplegenomes.RAST.CDS.108, Aliivibrio_sp._A2_bc49__testmultiplegenomes.RAST.CDS.30, Aliivibrio_sp._A2_bc49__testmultiplegenomes.RAST.CDS.1562, Aliivibrio_sp._A2_bc49__testmultiplegenomes.RAST.CDS.668, Aliivibrio_sp._A2_bc49__testmultiplegenomes.RAST.CDS.876, Aliivibrio_sp._A2_bc49__testmultiplegenomes.RAST.CDS.3273, Aliivibrio_sp._A2_bc49__testmultiplegenomes.RAST.CDS.3982, Aliivibrio_sp._A2_bc49__testmultiplegenomes.RAST.CDS.526, Aliivibrio_sp._A2_bc49__testmultiplegenomes.RAST.CDS.2712, Aliivibrio_sp._A2_bc49__testmultiplegenomes.RAST.CDS.1164, Aliivibrio_sp._A2_bc49__testmultiplegenomes.RAST.CDS.578

Subsystem: Folate biosynthesis